A KEGG organism pathway
Organism: Lysinibacillus sphaericus (Prokaryotes > Bacteria > Bacilli > Lysinibacillus)
The steps and any description are KEGG's general ones. This genome's genes are matched to them by orthology.

## Reactions
  Succinate + Quinone => Fumarate + Hydroquinone. Quinone + Succinate <=> Hydroquinone + Fumarate (R02164, EC 1.3.5.1). Catalysed by succinate dehydrogenase flavoprotein subunit: Bsph_4053; succinate dehydrogenase iron-sulfur subunit: Bsph_4052; succinate dehydrogenase cytochrome b subunit: Bsph_4054.

## Other genes on the map
  yjlD (Bsph_0773): NADH dehydrogenase-like protein [K03885; EC 1.6.5.9]
  Bsph_1973: Menaquinol-cytochrome c reductase cytochrome b subunit [K03887; EC 7.1.1.8]
  Bsph_1974: Menaquinol-cytochrome c reductase cytochrome b/c subunit [K03888; EC 7.1.1.8]
  ctaB (Bsph_1395): protoheme IX farnesyltransferase [K02257; EC 2.5.1.141]
  Bsph_3656: Protoheme IX farnesyltransferase [K02257; EC 2.5.1.141]
  ctaF (Bsph_1400): cytochrome caa3 oxidase (subunit IV) [K02277; EC 7.1.1.9]
  Bsph_1399: Cytochrome c oxidase subunit 3 [K02276; EC 7.1.1.9]
  Bsph_1398: Cytochrome c oxidase subunit 1 [K02274; EC 7.1.1.9]
  Bsph_2116: Cytochrome c oxidase subunit 2 [K02275; EC 7.1.1.9]
  Bsph_1394: Cytochrome aa3-controlling protein [K02259; EC 1.17.99.9]
  Bsph_3988: cytochrome aa3 quinol oxidase subunit IV [K02829; EC 7.1.1.5]
  qoxC (Bsph_2886): cytochrome aa3 quinol oxidase subunit III [K02828; EC 7.1.1.5]
  qoxC (Bsph_3987): Quinol oxidase subunit 3 [K02828; EC 7.1.1.5]
  qoxB (Bsph_2887): cytochrome aa3 quinol oxidase subunit I [K02827; EC 7.1.1.5]
  qoxB (Bsph_3985): cytochrome aa3 quinol oxidase subunit I [K02827; EC 7.1.1.5]
  Bsph_2888: Quinol oxidase subunit 2 precursor [K02826; EC 7.1.1.5]
  Bsph_3984: Quinol oxidase subunit 2 precursor [K02826; EC 7.1.1.5]
  Bsph_0234: Cytochrome d ubiquinol oxidase subunit 1 [K00425; EC 7.1.1.7]
  Bsph_0235: cytochrome d ubiquinol oxidase subunit II [K00426; EC 7.1.1.7]
  Bsph_1014: ATP synthase subunit alpha [K02111; EC 7.1.2.2, 7.2.2.1]
  Bsph_1016: ATP synthase subunit beta [K02112; EC 7.1.2.2, 7.2.2.1]
  Bsph_1015: ATP synthase gamma chain [K02115]
  Bsph_1013: ATP synthase delta chain [K02113]
  Bsph_1017: ATP synthase epsilon chain [K02114]
  Bsph_1010: F0F1-type ATP synthaseA chain [K02108]
  Bsph_1012: ATP synthase B chain [K02109]
  atpE (Bsph_1011): ATP synthase F0, C subunit [K02110]
  Bsph_4345: Probable manganese-dependent inorganic pyrophosphatase [K15986; EC 3.6.1.1]
  Bsph_0436: Pyrophosphatase ppaX [K06019; EC 3.6.1.1]
  Bsph_1304: Polyphosphate kinase [K00937; EC 2.7.4.1]

This pathway is Oxidative phosphorylation - Lysinibacillus sphaericus.
KEGG pathway lsp00190
Class: Metabolism > Energy metabolism

## Modules complete in this genome
  Cytochrome c oxidase, prokaryotes (M00155)
  Cytochrome aa3-600 menaquinol oxidase (M00416)
  F-type ATPase, prokaryotes and chloroplasts (M00157)
